# Biotin metabolism - Flavobacterium bizetiae
KEGG pathway fbi00780
Organism: Flavobacterium bizetiae (Prokaryotes > Bacteria > Bacteroidota > Flavobacterium)
Genes are placed on KEGG's reference pathway by orthology. The organism may not use every step.
Class: Metabolism > Metabolism of cofactors and vitamins

Biotin (vitamin H or vitamin B7) is the essential cofactor of biotin-dependent carboxylases, such as pyruvate carboxylase and acetyl-CoA carboxylase. Mammals cannot synthesize biotin, while in bacteria, fungi, and plants it is synthesized from pimelate thioester through different pathways. In E. coli and many organisms, pimelate thioester is derived from malonyl-ACP. The pathway starts with the methylation to malonyl-ACP methyl ester, followed by the fatty acid chain elongation cycle to form pimeloyl-ACP methyl ester, which is then demethylated to form pimeloyl-ACP. Pimeloyl-ACP is converted to biotin through the final four steps in the biotin bicyclic ring assembly, which are conserved among biotin-producing organisms. In B. subtilis, biotin is derived from pimeloyl-ACP formed by oxidative cleavage of long-chain acyl-ACPs. Some bacteria synthesize biotin from pimeloyl-CoA derived from pimelate. Biotin is covalently attached to biotin-dependent carboxylase by biotin protein ligase, also known as holocarboxylase synthase in mammals, to form an active holocarboxylase. After degradation of the biotinylated carboxylase into biocytin, it is further degraded by biotinidase to release free biotin, which is recycled in holocarboxylase synthesis. Biotin is catabolized by beta-oxidation of the valeric acid side chain or oxidation of sulfur in the heterocyclic ring.

Biotin biosynthesis, pimeloyl-ACP/CoA => biotin (module M00123, complete in this genome)
Step 1: Pimeloyl-[acyl-carrier protein] => 8-Amino-7-oxononanoate. Pimeloyl-[acyl-carrier protein] + L-Alanine <=> 8-Amino-7-oxononanoate + Acyl-carrier protein + CO2 (R10124, EC 2.3.1.47). Catalysed by 8-amino-7-oxononanoate synthase: L0669_04155, L0669_11105.
Step 2: New starting compound: Pimeloyl-CoA => 8-Amino-7-oxononanoate. Pimeloyl-CoA + L-Alanine <=> 8-Amino-7-oxononanoate + CoA + CO2 (R03210, EC 2.3.1.47). Catalysed by 8-amino-7-oxononanoate synthase: L0669_04155, L0669_11105.
Step 3: 8-Amino-7-oxononanoate => 7,8-Diaminononanoate. S-Adenosyl-L-methionine + 8-Amino-7-oxononanoate <=> S-Adenosyl-4-methylthio-2-oxobutanoate + 7,8-Diaminononanoate (R03231, EC 2.6.1.62). Catalysed by adenosylmethionine---8-amino-7-oxononanoate aminotransferase: bioA (L0669_04120).
Step 4: 7,8-Diaminononanoate => Dethiobiotin. ATP + 7,8-Diaminononanoate + CO2 <=> ADP + Orthophosphate + Dethiobiotin (R03182, EC 6.3.3.3). Catalysed by dethiobiotin synthetase: bioD (L0669_04125).
Step 5: Dethiobiotin => Biotin. Dethiobiotin + Sulfur donor + 2 S-Adenosyl-L-methionine + 2 e- + 2 H+ <=> Biotin + 2 L-Methionine + 2 5'-Deoxyadenosine (R01078, EC 2.8.1.6). Catalysed by biotin synthase: bioB (L0669_04080).

Pimeloyl-ACP biosynthesis, BioC-BioH pathway, malonyl-ACP => pimeloyl-ACP (module M00572, partly present)
Step 1: Malonyl-[acyl-carrier protein] => Malonyl-[acp] methyl ester. Reaction R09543. No gene is listed for this step.
Step 2: Malonyl-[acp] methyl ester => 3-Ketoglutaryl-[acp] methyl ester. Malonyl-[acp] methyl ester + Malonyl-[acyl-carrier protein] <=> 3-Ketoglutaryl-[acp] methyl ester + CO2 + Acyl-carrier protein (R10115, EC 2.3.1.179, 2.3.1.41). Catalysed by 3-oxoacyl-[acyl-carrier-protein] synthase I: L0669_05540, L0669_05560, L0669_05630, L0669_17965; 3-oxoacyl-[acyl-carrier-protein] synthase II: fabF (L0669_05870).
Step 3: 3-Ketoglutaryl-[acp] methyl ester => 3-Hydroxyglutaryl-[acp] methyl ester. 3-Ketoglutaryl-[acp] methyl ester + NADPH + H+ <=> 3-Hydroxyglutaryl-[acp] methyl ester + NADP+ (R10116, EC 1.1.1.100). Catalysed by 3-oxoacyl-[acyl-carrier protein] reductase: fabG (L0669_05635), L0669_08130, L0669_08135, fabG (L0669_16415).
Step 4: 3-Hydroxyglutaryl-[acp] methyl ester => Enoylglutaryl-[acp] methyl ester. 3-Hydroxyglutaryl-[acp] methyl ester <=> Enoylglutaryl-[acp] methyl ester + H2O (R10117, EC 4.2.1.59). Catalysed by 3-hydroxyacyl-[acyl-carrier-protein] dehydratase: L0669_05505, L0669_17960.
Step 5: Enoylglutaryl-[acp] methyl ester => Glutaryl-[acp] methyl ester. Reaction R10118. No gene is listed for this step.
Step 6: Glutaryl-[acp] methyl ester => 3-Ketopimeloyl-[acp] methyl ester. Glutaryl-[acp] methyl ester + Malonyl-[acyl-carrier protein] <=> 3-Ketopimeloyl-[acp] methyl ester + CO2 + Acyl-carrier protein (R10119, EC 2.3.1.179, 2.3.1.41). Catalysed by 3-oxoacyl-[acyl-carrier-protein] synthase I: L0669_05540, L0669_05560, L0669_05630, L0669_17965; 3-oxoacyl-[acyl-carrier-protein] synthase II: fabF.
Step 7: 3-Ketopimeloyl-[acp] methyl ester => 3-Hydroxypimeloyl-[acp] methyl ester. 3-Ketopimeloyl-[acp] methyl ester + NADPH + H+ <=> 3-Hydroxypimeloyl-[acp] methyl ester + NADP+ (R10120, EC 1.1.1.100). Catalysed by 3-oxoacyl-[acyl-carrier protein] reductase: fabG, L0669_08130, L0669_08135.
Step 8: 3-Hydroxypimeloyl-[acp] methyl ester => Enoylpimeloyl-[acp] methyl ester. 3-Hydroxypimeloyl-[acp] methyl ester <=> Enoylpimeloyl-[acp] methyl ester + H2O (R10121, EC 4.2.1.59). Catalysed by 3-hydroxyacyl-[acyl-carrier-protein] dehydratase: L0669_05505, L0669_17960.
Step 9: Enoylpimeloyl-[acp] methyl ester => Pimeloyl-[acyl-carrier protein] methyl ester. Reaction R10122. No gene is listed for this step.
Step 10: Pimeloyl-[acyl-carrier protein] methyl ester => Pimeloyl-[acyl-carrier protein]. Reaction R09725. No gene is listed for this step.

Further reactions
  8-Amino-7-(carboxyamino)nonanoate => Dethiobiotin. 8-Amino-7-(carboxyamino)nonanoate + ATP <=> Dethiobiotin + ADP + Orthophosphate (R12934, EC 6.3.3.3). Catalysed by dethiobiotin synthetase: bioD.
  Biotin => Biotinyl-5'-AMP. ATP + Biotin <=> Diphosphate + Biotinyl-5'-AMP (R01074, EC 6.3.4.15). Catalysed by BirA family transcriptional regulator, biotin operon repressor / biotin---[acetyl-CoA-carboxylase] ligase: L0669_13530.
  Biotinyl-5'-AMP => Holo-[carboxylase]. Biotinyl-5'-AMP + Apo-[carboxylase] <=> AMP + Holo-[carboxylase] (R05145, EC 6.3.4.15). Catalysed by BirA family transcriptional regulator, biotin operon repressor / biotin---[acetyl-CoA-carboxylase] ligase: L0669_13530.

Modules complete in this genome
  Biotin biosynthesis, pimeloyl-ACP/CoA => biotin (M00123)
